Organism: Triticum turgidum
Source: MapMan bin assignment (PLAZA 5.0)

Genes assigned to this bin (3):
- TRITD2Av1G061990
- TRITD7Bv1G182550
- TRITD2Bv1G072790

MapMan bin: External stimuli response > pathogen > pattern-triggered immunity (PTI) network > nematode elicitor response > receptor protein kinase (NILR)
Identifier: 26.9.1.3.1
Parent bin: External stimuli response > pathogen > pattern-triggered immunity (PTI) network > nematode elicitor response
